L-arginine biosynthesis in Leptothrix ochracea L12

Class: Amino-acid biosynthesis. Proteins placed by automatic annotation (unreviewed entries).

Sub-pathway: L-arginine from L-ornithine and carbamoyl phosphate
Step 1 of 3: ornithine carbamoyltransferase (EC 2.1.3.3). Genes: LepocDRAFT_00004490 (I4Z667)
  carbamoyl phosphate + L-ornithine = L-citrulline + phosphate + H(+) [RHEA:19513]
Step 2 of 3: argininosuccinate synthase (EC 6.3.4.5). Genes: argG (LepocDRAFT_00004520, I4Z670)
  L-citrulline + L-aspartate + ATP = 2-(N(omega)-L-arginino)succinate + AMP + diphosphate + H(+) [RHEA:10932]
Step 3 of 3: argininosuccinate lyase (EC 4.3.2.1). Genes: argH (LepocDRAFT_00003730, I4Z5Z8)
  2-(N(omega)-L-arginino)succinate = fumarate + L-arginine [RHEA:24020]

Sub-pathway: N(2)-acetyl-L-ornithine from L-glutamate
Step 2 of 4: acetylglutamate kinase (EC 2.7.2.8). Genes: argB (LepocDRAFT_00002820, I4Z5Q8)
  N-acetyl-L-glutamate + ATP = N-acetyl-L-glutamyl 5-phosphate + ADP [RHEA:14629]
Step 4 of 4: acetylornithine transaminase (EC 2.6.1.11). Genes: argD (LepocDRAFT_00004480, I4Z666)
  N(2)-acetyl-L-ornithine + 2-oxoglutarate = N-acetyl-L-glutamate 5-semialdehyde + L-glutamate [RHEA:18049]
